One subsystem of EMBL GEMs Corynebacterium renale CIP 52 96, a genome-scale metabolic model of Corynebacterium renale CIP 52 96: 4 reactions and 4 genes.
The model file names no subsystems; reactions are grouped by the subsystem or pathway that their identifiers have in BiGG, VMH, KEGG or MetaCyc, so a group may be only a fragment of its pathway.

- L-Malate + NAD+ → CO2 + NADH + Pyruvate in the cytosol. Malic enzyme (NAD) (EC 1.1.1.39), encoded by WP_048380793.1.
- L-Malate + NADP+ → CO2 + NADPH + Pyruvate in the cytosol. Malic enzyme (NADP) (EC 1.1.1.40), encoded by WP_048380793.1.
- H2O + Diphosphate → H+ + 2 Phosphate in the cytosol. Inorganic diphosphatase (EC 3.6.1.1), encoded by WP_048378990.1 or WP_053072782.1 or WP_083986107.1.
- H2O + Inorganic triphosphate → H+ + Phosphate + Diphosphate in the cytosol. Inorganic triphosphatase (EC 3.6.1.25), encoded by WP_048378990.1.

Genes: WP_048380793.1, WP_048378990.1, WP_053072782.1, WP_083986107.1

Subsystem: Anaplerotic Reactions